MapMan bin: Protein modification > cysteine disulfide formation > endoplasmic reticulum > thiol-disulfide oxidoreductase (ERO)
Species: Oryza sativa ssp. japonica
Database: MapMan bin assignment (PLAZA 5.0)
Identifier: 18.12.1.1
Parent bin: Protein modification > cysteine disulfide formation > endoplasmic reticulum

Genes assigned to this bin (1):
- LOC4334011 (endoplasmic reticulum oxidoreductin-1)
